Organism: Plenodomus tracheiphilus IPT5. Proteins placed by automatic annotation (unreviewed entries).

Sub-pathway: 2-dehydro-3-deoxy-D-gluconate from pectin
Step 1 of 5: pectinesterase (EC 3.1.1.11). Genes: T440DRAFT_471381 (A0A6A7AUV6), T440DRAFT_500138 (A0A6A7B164), T440DRAFT_528851 (A0A6A7BBP7)
  [(1->4)-alpha-D-galacturonosyl methyl ester](n) + n H2O = [(1->4)-alpha-D-galacturonosyl](n) + n methanol + n H(+) [RHEA:22380]

Not placed at a step:
Other members. Genes: T440DRAFT_508183 (A0A6A7B3B6), T440DRAFT_420235 (A0A6A7BCH7)

Pathway: pectin degradation (glycan metabolism) in Plenodomus tracheiphilus IPT5.
